# LOC101514696 targets

Organism: Cicer arietinum
Source: PlantRegMap
Method: promoter scan with the factor's binding motif, no further support

Genes with the motif in their promoter (822):
LOC101499866, LOC101503914, LOC101513951, LOC101489092, LOC101503571, LOC101512794, LOC101515352, LOC101503333, LOC101488703, LOC101501302, LOC101499399, LOC101495043, LOC101500539, LOC101505927, LOC101508019, LOC101515378, TRNAD-GUC, LOC101499948, LOC101488251, LOC101513843, LOC101513261, LOC101494974, LOC101488815, LOC101494918, LOC101490978,
LOC101499095, LOC101491499, LOC101510704, LOC101491158, LOC101512748, LOC105852289, LOC101499996, LOC101500873, LOC101490383, LOC101508104, LOC101510599, LOC101514238, LOC101513447, LOC101497554, LOC101488535, LOC101496379, LOC101492284, LOC101494709, LOC101502209, LOC101506009, LOC101503340, LOC101511299, LOC101497861, LOC101501218, LOC101489438,
LOC101492437, LOC101500890, LOC101504629, LOC101498603, LOC101499497, LOC101496587, LOC101507720, LOC101510131, LOC101492920, LOC101509864, LOC101506933, LOC101494053, LOC101500608, LOC101498440, LOC101499400, LOC101508845, LOC101514737, LOC101492234, LOC101498303, LOC101508082, LOC101494199, LOC101512996, LOC101493945, LOC101504372, LOC101501071,
LOC101498807, LOC101496673, LOC101510746, LOC101499679, LOC101508484, LOC101503231, LOC101514706, LOC101488469, LOC105852714, LOC101495107, LOC101491319, LOC101501764, LOC101490229, LOC101504541, LOC101499485, LOC101495645, LOC101503709, LOC101502773, LOC101488435, LOC101506861, LOC101509925, LOC105852772, LOC101493090, LOC101502321, LOC101490297,
LOC101490827, LOC101505095, LOC101506177, LOC101494726, LOC101514993, LOC101488583, LOC101492997, LOC101502794, LOC101506069, LOC101502728, LOC101511741, LOC101490716, LOC101506925, LOC101491170, LOC101503887, LOC101501503, LOC101492923, LOC101494347, LOC101507744, LOC101496205, LOC101508191, LOC101496013, LOC101498961, LOC101508629, LOC101497013,
LOC101495163, LOC101491127, LOC101495601, LOC101489838, LOC101497424, LOC101493048, LOC101509716, LOC101501665, LOC101507011, LOC101504721, LOC101509756, LOC101492664, LOC101501840, LOC101509328, LOC101498598, LOC101496355, LOC101505941, LOC101492268, LOC101504953, LOC101489192, LOC101512547, LOC101491907, LOC101506428, LOC101497025, LOC101495955,
LOC101498415, LOC101509159, LOC105852691, LOC101511891, LOC101512966, LOC101504636, LOC101509820, LOC101513094, LOC101505094, LOC101509365, LOC101492954, LOC101510657, LOC101514738, LOC101509718, LOC101499163, LOC105852928, LOC101490402, LOC101499809, LOC101498651, LOC101499153, LOC101493707, LOC101514029, LOC101497363, LOC101512058, LOC101497785,
LOC101495753, TRNAS-UGA, LOC101495164, LOC101515533, LOC101514858, LOC101503321, LOC101489503, LOC101512926, LOC101509408, LOC101507520, LOC101504006, LOC101502279, LOC101511556, LOC101491680, LOC101512393, LOC105852294, LOC101498079, LOC101489265, LOC101493680, LOC105851668, LOC105852401, LOC105851241, LOC105852399, LOC101504080, LOC101508947,
LOC101492230, LOC101513693, LOC101498513, LOC101500168, LOC101499226, LOC101509425, LOC101504359, LOC101509522, LOC101507779, LOC101507984, LOC101504512, LOC101496149, LOC101513745, LOC101495535, LOC101503705, LOC101491078, LOC101494574, LOC101488690, LOC101515689, LOC101502334, LOC101501282, LOC101513684, LOC101489260, LOC101509185, LOC101510103,
LOC101513434, LOC101498472, LOC101504435, LOC101499652, LOC101491073, LOC101507951, LOC101490169, LOC101489302, LOC101502881, LOC105852194, LOC101492609, LOC101500683, LOC101504141, LOC101497664, LOC101513633, LOC101504193, LOC101505523, LOC101488582, LOC101496561, LOC101499339, LOC101493781, LOC101490073, LOC101505746, LOC101513296, LOC101512454,
LOC105852271, LOC101490109, LOC101491565, LOC101505486, LOC101509951, LOC101512295, LOC105851840, LOC101499028, LOC101503055, LOC101494071, LOC101509088, LOC101492201, LOC101493576, LOC101500721, LOC101492870, LOC105851980, LOC101502581, LOC101489167, LOC101500441, LOC101490727, LOC101510275, LOC101497863, LOC101509745, LOC101490808, LOC105852214,
LOC101491841, LOC101492914, LOC101499496, LOC101489593, LOC101489739, LOC101504803, LOC101499591, LOC105852586, LOC101512860, LOC101508543, PRP1, LOC101504036, LOC101500595, LOC101499833, LOC105852538, LOC101492095, LOC101500758, LOC101501548, LOC101497320, LOC101505678, LOC101504730, LOC101493696, LOC101503140, LOC101501105, LOC101498438,
LOC101494565, LOC101498008, LOC101511699, LOC101496837, LOC101510684, LOC101506893, LOC101511108, LOC101513233, LOC101498481, LOC101511268, LOC101514562, LOC101495911, LOC101495049, LOC101495987, LOC105852377, LOC101502474, LOC101509399, LOC101498706, LOC101499995, LOC101500082, LOC101488854, LOC101507210, LOC101499066, LOC101497226, LOC101493327,
LOC101507729, LOC101505632, LOC101498217, LOC105852281, LOC101506632, LOC101514558, LOC101492024, LOC101497715, LOC101498675, LOC101501797, LOC101502214, LOC101501844, LOC101501154, LOC101489662, LOC101494261, LOC101505912, LOC101495556, LOC101500545, LOC101490641, LOC101493209, LOC101506417, LOC101508907, LOC101493779, LOC101511052, LOC101515666,
LOC101488340, LOC101509002, LOC101488481, LOC101488406, LOC101492177, LOC101494610, LOC101493861, LOC101490284, LOC101490612, LOC101510640, LOC101488273, LOC101506097, LOC101499458, LOC101495847, LOC101506203, LOC105852518, LOC101494248, LOC101488493, LOC101505832, LOC101509401, LOC101501254, LOC101497351, LOC101508777, LOC101494857, LOC101501404,
LOC101498967, LOC101502669, LOC101514158, LOC101491926, LOC101491543, LOC101501848, LOC101508883, LOC101509943, LOC101504927, LOC101507569, LOC101489793, LOC101490203, LOC105852357, LOC101501214, LOC101491603, LOC101504202, LOC101495513, LOC105852126, LOC101501351, LOC105851701, LOC101505211, LOC101504625, LOC101512064, LOC101506431, LOC101501379,
LOC101501262, LOC101509698, LOC105852950, LOC101503997, LOC101497902, LOC105851866, LOC101492065, LOC101494167, LOC101510300, LOC101510210, LOC101497090, LOC101512487, LOC101503167, LOC101501296, LOC101501202, LOC101489317, LOC101509862, LOC101511794, LOC101510867, LOC101510732, LOC101512552, LOC101507343, LOC101496112, LOC101501173, LOC101510412,
LOC101494313, LOC101515571, LOC101505491, LOC101492280, LOC101497635, LOC101501504, LOC101493496, LOC101493970, LOC101493642, LOC101496966, LOC101515028, LOC101510173, LOC101490859, LOC101505058, LOC101500969, LOC101500579, LOC101488604, LOC101515011, LOC101494190, LOC101509643, LOC101497182, LOC101513321, LOC101508308, LOC101504535, LOC101508522,
LOC105851552, LOC101515706, LOC101490806, LOC101495858, LOC101503422, LOC101514869, LOC101500881, LOC101496050, LOC101512462, LOC101502023, LOC101508901, LOC101503692, LOC101491671, UGT78G2, LOC101488541, LOC101500121, LOC101489650, LOC101502248, LOC101490723, LOC101514214, LOC101513571, LOC101493649, LOC101499911, LOC101501859, LOC101509945,
LOC101499043, LOC101505232, LOC101507627, LOC101496085, LOC101503285, LOC101500943, LOC105852686, LOC105851502, LOC101508041, LOC101504007, LOC105853090, LOC101498418, LOC101515453, LOC105851306, LOC101497639, LOC101507618, LOC101491013, LOC101506657, LOC101498204, LOC105853063, LOC101508474, LOC101511884, LOC101513722, LOC101500368, LOC101497782,
LOC101502509, LOC101505765, LOC101510486, LOC101497627, LOC101489514, LOC101504998, LOC101510927, LOC101500277, LOC101514929, LOC101495566, LOC101501167, LOC101505157, LOC101492303, LOC101504617, LOC101503134, LOC101493065, LOC101503998, LOC101496406, LOC101512543, LOC101503939, LOC101507256, LOC101509441, LOC101515113, LOC101490844, LOC101493191,
LOC101493523, LOC101488470, TRNAE-UUC, LOC101493825, LOC101500201, LOC101515276, LOC101503662, LOC101515012, LOC101495222, LOC101504538, LOC101504593, LOC101508421, LOC101499876, LOC101504920, LOC101505259, LOC101497017, LOC101490162, LOC101496475, LOC101515698, LOC101510234, LOC101514634, LOC101513580, LOC101507027, LOC101503000, LOC101504348,
LOC101493170, LOC101492767, LOC101511377, LOC101502339, LOC101496127, LOC101492627, LOC101508467, LOC105851755, LOC101510003, LOC101492913, LOC101493647, LOC101488685, LOC101510766, LOC101509751, TRNAG-GCC, LOC101490690, LOC101515317, LOC101500663, LOC101491788, LOC101503781, LOC101512381, LOC101511673, LOC105852283, LOC101488467, LOC101495503,
LOC101492743, LOC101492633, LOC101504954, LOC101495807, LOC101503862, LOC101501660, LOC101494392, LOC101498397, LOC101500384, LOC101504589, LOC101507732, LOC101512528, LOC101504362, LOC101488801, LOC101509454, LOC101495636, LOC101506371, LOC101493054, LOC105851993, LOC101494467, LOC101510430, LOC101514136, LOC105851110, LOC101505049, LOC101492529,
LOC101497699, LOC101500848, LOC101498761, LOC101511286, LOC105851160, LOC101491470, LOC101501316, LOC101489510, LOC101496326, LOC101512430, LOC101515613, LOC101505069, LOC105853030, LOC101494666, LOC101496442, LOC101507594, LOC101511786, LOC101510401, LOC101497426, LOC101513585, LOC101489801, LOC101501147, LOC101515560, LOC101511855, LOC101497420,
LOC101515791, LOC105852608, LOC101495294, LOC101501580, LOC101503749, LOC101515681, LOC101497920, TRNAL-CAG, LOC101489709, LOC101490213, LOC101502457, LOC101509395, LOC101502573, LOC101503337, LOC101504079, LOC101508315, LOC101503598, LOC101505445, LOC105852644, LOC101515431, LOC101500937, LOC101498482, LOC101512883, LOC101491468, LOC101506928,
LOC105852607, TRNAP-AGG, LOC101503182, LOC101495178, LOC105851343, LOC101490818, LOC101504416, LOC101493687, LOC101512637, LOC101513118, LOC105852403, LOC101507722, LOC101492310, LOC101507391, LOC101490191, LOC101511036, LOC101504818, LOC101514478, LOC101502290, LOC101493984, LOC101514377, LOC101503282, LOC101492941, LOC101514684, LOC101492987,
LOC101515165, LOC101492039, LOC101495898, LOC105852826, LOC101497053, LOC101501203, LOC101515218, LOC101502228, LOC101503409, LOC105852003, LOC101494795, LOC101497642, LOC101503203, LOC101500292, LOC105851893, LOC101500874, LOC101510132, LOC105852652, LOC101510054, LOC101513537, LOC101488675, LOC101489177, LOC101512088, LOC101512886, LOC105852290,
LOC101509089, LOC101506464, LOC101495803, LOC105851220, LOC101490540, LOC101505882, LOC101496327, LOC101511612, LOC101511207, LOC101503259, LOC101515410, LOC101497834, LOC101498545, LOC101495519, LOC105852053, LOC101496111, LOC101488811, LOC101505647, LOC101512181, LOC101491304, LOC101496544, LOC101497399, LOC101509629, LOC101514391, LOC101495370,
LOC101489803, LOC101514753, LOC101502572, LOC101488720, LOC101491267, LOC101507747, LOC101511421, LOC101491222, LOC101503912, LOC101495142, LOC101495531, LOC101506443, LOC101496296, LOC101495249, LOC101508589, LOC101509798, LOC101502318, LOC101510319, LOC101496885, LOC101501798, LOC101494667, LOC105851191, LOC101513873, LOC101496663, LOC101490966,
atpF, LOC101511188, LOC101503542, LOC101504560, LOC101502949, LOC101514410, LOC101506999, LOC101496181, LOC101489696, LOC101513346, LOC101509281, LOC101501851, LOC101504383, LOC101507056, LOC101510475, LOC101497332, LOC101490939, LOC101510128, LOC101493633, LOC101492455, LOC101504388, LOC101514818, LOC101489479, LOC101500847, LOC101502610,
LOC101505168, LOC101503465, LOC101510808, LOC101506006, LOC101514495, LOC101489309, LOC101502258, LOC101491103, LOC101488542, LOC101488863, LOC101490979, LOC101492007, LOC101493237, LOC101491612, LOC101501864, LOC101500016, LOC101490729, LOC101498926, LOC101490910, LOC105851969, LOC101509095, LOC101501549, LOC101511833, LOC101501233, LOC101512376,
LOC101503066, LOC101515767, LOC101511015, LOC101505629, LOC101491083, LOC101501979, LOC101494785, LOC105852264, LOC101513632, LOC101492838, LOC101496854, LOC101508130, LOC101495966, LOC101508849, LOC101503564, LOC101513487, LOC101499521, LOC101499659, LOC101493787, LOC101501996, LOC101515417, TRNAS-GCU

Product: ABSCISIC ACID-INSENSITIVE 5-like protein 5
